Organism: Jinshanibacter zhutongyuii CF-458, genome GCF_004295645.1 (Gammaproteobacteria); 19 of 26 orthologous groups of one pathway present.

- AlaS, Alanyl-tRNA synthetase (COG0013; EC 6.1.1.7): EKN56_RS12070 (WP_130592006.1, 875 aa)
- AsnS, Aspartyl/asparaginyl-tRNA synthetase (COG0017; EC 6.1.1.22): EKN56_RS04965 (WP_130590795.1, 466 aa)
- ArgS, Arginyl-tRNA synthetase (COG0018; EC 6.1.1.19): EKN56_RS09305 (WP_130591521.1, 580 aa)
- AspS, Aspartyl-tRNA synthetase (COG0173; EC 6.1.1.12): EKN56_RS08995 (WP_130591468.1, 590 aa)
- CysS, Cysteinyl-tRNA synthetase (COG0215; EC 6.1.1.16): EKN56_RS11160 (WP_130591848.1, 462 aa)
- GlyS, Glycyl-tRNA synthetase beta subunit (COG0751; EC 6.1.1.14): EKN56_RS00335 (WP_130589994.1, 690 aa)
- GlyQ, Glycyl-tRNA synthetase alpha subunit (COG0752; EC 6.1.1.14): EKN56_RS00330 (WP_130589993.1, 304 aa)
- HisS, Histidyl-tRNA synthetase (COG0124; EC 6.1.1.21): EKN56_RS17595 (WP_130593001.1, 429 aa)
- IleS, Isoleucyl-tRNA synthetase (COG0060; EC 6.1.1.5): EKN56_RS14165 (WP_130592378.1, 938 aa)
- LeuS, Leucyl-tRNA synthetase (COG0495; EC 6.1.1.4): EKN56_RS10930 (WP_130591809.1, 860 aa)
- LysU, Lysyl-tRNA synthetase (class II) (COG1190; EC 6.1.1.6): EKN56_RS03365 (WP_130590516.1, 507 aa)
- PheS, Phenylalanyl-tRNA synthetase alpha subunit (COG0016; EC 6.1.1.20): EKN56_RS07220 (WP_130591156.1, 327 aa)
- PheT, Phenylalanyl-tRNA synthetase beta subunit (COG0072; EC 6.1.1.20): EKN56_RS07225 (WP_130591157.1, 795 aa)
- ProS, Prolyl-tRNA synthetase (COG0442; EC 6.1.1.15): EKN56_RS04190 (WP_130590659.1, 574 aa)
- SerS, Seryl-tRNA synthetase (COG0172; EC 6.1.1.11): EKN56_RS05130 (WP_130590825.1, 430 aa)
- TrpS, Tryptophanyl-tRNA synthetase (COG0180; EC 6.1.1.2): EKN56_RS18775 (WP_130593181.1, 334 aa)
- TyrS, Tyrosyl-tRNA synthetase (COG0162; EC 6.1.1.1): EKN56_RS08470 (WP_130591377.1, 423 aa)
- ThrS, Threonyl-tRNA synthetase (COG0441; EC 6.1.1.3): EKN56_RS07195 (WP_130591154.1, 642 aa)
- ValS, Valyl-tRNA synthetase (COG0525; EC 6.1.1.9): EKN56_RS14595 (WP_130592455.1, 951 aa)
Not found in this genome: GatA (COG0154), GatB (COG0064), GatC (COG0721), GRS1 (COG0423), LysS (COG1384), MetG (COG0143), SepRS (COG2024)

Pathway or system: Aminoacyl-tRNA synthetases.
